# Secondary bile acid biosynthesis - Amycolatopsis mongoliensis
KEGG pathway amog00121
Organism: Amycolatopsis mongoliensis (Prokaryotes > Bacteria > Actinomycetota > Amycolatopsis)
Derived from the reference map by orthology, which does not show that the pathway is active here.
Class: Metabolism > Lipid metabolism

Genes
* QRX60_25245: SDR family oxidoreductase [K00076; EC 1.1.1.159]
